phaeogem Laminaria digitata MALE: PWY66-429
Organism: Laminaria digitata
4 reactions and 105 genes.

1. Acetyl-CoA:carbon-dioxide ligase (ADP-forming) (ACETYL-COA-CARBOXYLTRANSFER-RXN)
   ATP + acetyl-CoA + hydrogencarbonate → ADP + phosphate + malonyl-CoA + H+  (cytosol)
   Genes: (L_digitata_M_contig4116_1_2 and L_digitata_M_contig29157_2_1) or (L_digitata_M_contig7130_1_1) or (L_digitata_M_contig35375_1_1) or (L_digitata_M_contig75203_1_1 and L_digitata_M_contig88356_1_1) or (L_digitata_M_contig16293_1_1) or (L_digitata_M_contig46360_1_1 and L_digitata_M_contig30842_1_1) or (L_digitata_M_contig105381_1_1) or (L_digitata_M_contig84494_1_1) or (L_digitata_M_contig8157_4_1) or (L_digitata_M_contig52390_1_1) or (L_digitata_M_contig29157_2_1) or (L_digitata_M_contig42120_1_1) or (L_digitata_M_contig72689_1_1) or (L_digitata_M_contig6941_2_2) or (L_digitata_M_contig25464_1_1) or (L_digitata_M_contig50759_2_1) or (L_digitata_M_contig6941_1_1) or (L_digitata_M_contig34551_2_1 and L_digitata_M_contig43431_1_2) or (L_digitata_M_contig4116_1_2) or (L_digitata_M_contig72689_1_1 and L_digitata_M_contig55011_1_1 and L_digitata_M_contig25464_1_1 and L_digitata_M_contig7130_1_1) or (L_digitata_M_contig88356_1_1) or (L_digitata_M_contig94032_1_1) or (L_digitata_M_contig46360_1_1) or (L_digitata_M_contig8924_1_4 and L_digitata_M_contig46360_1_1 and L_digitata_M_contig30842_1_1 and L_digitata_M_contig42120_1_1 and L_digitata_M_contig52445_1_1 and L_digitata_M_contig94032_1_1) or (L_digitata_M_contig8061_1_1) or (L_digitata_M_contig75203_1_1 and L_digitata_M_contig88356_1_1 and L_digitata_M_contig98604_1_1) or (L_digitata_M_contig72689_1_1 and L_digitata_M_contig55011_1_1) or (L_digitata_M_contig46360_1_1 and L_digitata_M_contig52445_1_1 and L_digitata_M_contig30842_1_1) or (L_digitata_M_contig126858_1_1 and L_digitata_M_contig104499_2_1) or (L_digitata_M_contig83609_2_1) or (L_digitata_M_contig50759_2_1 and L_digitata_M_contig52390_1_1) or (L_digitata_M_contig8924_1_4) or (L_digitata_M_contig52445_1_1) or (L_digitata_M_contig16293_2_1) or (L_digitata_M_contig52220_1_1 and L_digitata_M_contig16293_2_1 and L_digitata_M_contig8061_1_1 and L_digitata_M_contig68083_1_1 and L_digitata_M_contig4116_1_2 and L_digitata_M_contig31595_1_1 and L_digitata_M_contig30842_1_1 and L_digitata_M_contig42120_1_1 and L_digitata_M_contig76845_1_1 and L_digitata_M_contig52445_1_1 and L_digitata_M_contig16293_1_1 and L_digitata_M_contig94032_1_1 and L_digitata_M_contig50759_2_1 and L_digitata_M_contig31595_2_1 and L_digitata_M_contig35134_2_1 and L_digitata_M_contig84494_1_1 and L_digitata_M_contig43923_1_1 and L_digitata_M_contig57908_1_1 and L_digitata_M_contig46360_1_1 and L_digitata_M_contig29157_2_1 and L_digitata_M_contig29157_1_1 and L_digitata_M_contig52390_1_1 and L_digitata_M_contig8924_1_4 and L_digitata_M_contig73032_1_1 and L_digitata_M_contig51521_1_1 and L_digitata_M_contig6941_2_2) or (L_digitata_M_contig55011_1_1 and L_digitata_M_contig25464_1_1 and L_digitata_M_contig72689_1_1 and L_digitata_M_contig6941_1_1 and L_digitata_M_contig7130_1_1) or (L_digitata_M_contig75203_1_1) or (L_digitata_M_contig126858_1_1) or (L_digitata_M_contig14734_6_1) or (L_digitata_M_contig139116_1_1) or (L_digitata_M_contig140180_1_1) or (L_digitata_M_contig41324_6_1) or (L_digitata_M_contig133899_1_1) or (L_digitata_M_contig90051_2_1) or (L_digitata_M_contig120122_1_1) or (L_digitata_M_contig104653_2_1) or (L_digitata_M_contig122795_1_1) or (L_digitata_M_contig104155_1_1) or (L_digitata_M_contig47157_1_1) or (L_digitata_M_contig103988_1_1)

2. malonyl-ACP:[acyl-carrier-protein] transferase (MALONYL-COA-ACP-TRANSACYL-RXN)
   malonyl-CoA + a soluble [acyl-carrier protein] → CoA + a malonyl-[acp]  (cytosol)
   Genes: (L_digitata_M_contig142197_1_1 and L_digitata_M_contig140942_1_1 and L_digitata_M_contig153245_1_1) or (L_digitata_M_contig49798_1_1) or (L_digitata_M_contig83609_2_1) or (L_digitata_M_contig37786_2_1)

3. Acyl-[acyl-carrier-protein]:malonyl-[acyl-carrier-protein] (3-OXOACYL-ACP-SYNTH-BASE-RXN)
   an acetyl-[acp] + a malonyl-[acp] + H+ → a soluble [acyl-carrier protein] + an acetoacetyl-[acp] + CO2  (cytosol)
   Genes: (L_digitata_M_contig53754_2_1) or (L_digitata_M_contig82101_1_1) or (L_digitata_M_contig75952_1_1) or (L_digitata_M_contig8604_1_3 and L_digitata_M_contig75952_1_1) or (L_digitata_M_contig82101_1_1 and L_digitata_M_contig53754_2_1) or (L_digitata_M_contig127287_1_1) or (L_digitata_M_contig65925_1_1) or (L_digitata_M_contig144518_1_1 and L_digitata_M_contig29415_1_1) or (L_digitata_M_contig25419_1_1 and L_digitata_M_contig31463_1_1 and L_digitata_M_contig38189_1_1) or (L_digitata_M_contig38157_1_1) or (L_digitata_M_contig51660_1_1) or (L_digitata_M_contig18670_1_1) or (L_digitata_M_contig144518_1_1 and L_digitata_M_contig116297_1_1 and L_digitata_M_contig29415_1_1) or (L_digitata_M_contig43194_1_1 and L_digitata_M_contig65699_1_1 and L_digitata_M_contig14749_1_1 and L_digitata_M_contig126363_1_1 and L_digitata_M_contig31463_1_1 and L_digitata_M_contig86378_1_1 and L_digitata_M_contig38189_1_1 and L_digitata_M_contig25419_1_1 and L_digitata_M_contig46395_1_1 and L_digitata_M_contig58850_1_1 and L_digitata_M_contig11532_1_1 and L_digitata_M_contig51803_1_1 and L_digitata_M_contig20596_1_1 and L_digitata_M_contig26564_1_1) or (L_digitata_M_contig25074_1_1 and L_digitata_M_contig138591_1_1 and L_digitata_M_contig121311_1_1 and L_digitata_M_contig122255_1_1 and L_digitata_M_contig83299_2_1 and L_digitata_M_contig61340_1_1) or (L_digitata_M_contig138808_1_1 and L_digitata_M_contig151548_1_1 and L_digitata_M_contig127287_1_1) or (L_digitata_M_contig41841_3_1) or (L_digitata_M_contig88324_1_1) or (L_digitata_M_contig109568_1_1)

4. S-acetyltransferase (ACP-S-ACETYLTRANSFER-RXN)
   acetyl-CoA + a soluble [acyl-carrier protein] ⇌ CoA + an acetyl-[acp]  (cytosol)
   Genes: (L_digitata_M_contig64858_1_1 and L_digitata_M_contig42056_1_1) or (L_digitata_M_contig291_5_1) or (L_digitata_M_contig13158_1_1) or (L_digitata_M_contig40817_1_1) or (L_digitata_M_contig70292_1_1) or (L_digitata_M_contig64858_1_1) or (L_digitata_M_contig33210_1_1 and L_digitata_M_contig23495_1_1 and L_digitata_M_contig64858_1_1 and L_digitata_M_contig42056_1_1) or (L_digitata_M_contig103051_1_1)